Pathway: Peptidoglycan biosynthesis - Enterococcus hirae
KEGG pathway ehr00550
Organism: Enterococcus hirae (Prokaryotes > Bacteria > Bacilli > Enterococcus)
The steps and any description are KEGG's general ones. This genome's genes are matched to them by orthology.
Class: Metabolism > Glycan biosynthesis and metabolism

Peptidoglycan is a macromolecule made of long aminosugar strands cross-linked by short peptides. It forms the cell wall in bacteria surrounding the cytoplasmic membrane. The glycan strands are typically comprised of repeating N-acetylglucosamine (GlcNAc) and N-acetylmuramic acid (MurNAc) disaccharides. Each MurNAc is linked to a peptide of three to five amino acid residues. Disaccharide subunits are first assembled on the cytoplasmic side of the bacterial membrane on a polyisoprenoid anchor (lipid I and II). Polymerization of disaccharide subunits by transglycosylases and cross-linking of glycan strands by transpeptidases occur on the other side of the membrane. Bacterial cell wall biosynthesis inhibitors form a major class of antibiotics.

## Reactions
UDP-N-acetyl-alpha-D-glucosamine => UDP-N-acetyl-3-(1-carboxyvinyl)-D-glucosamine. Phosphoenolpyruvate + UDP-N-acetyl-alpha-D-glucosamine <=> UDP-N-acetyl-3-(1-carboxyvinyl)-D-glucosamine + Orthophosphate (R00660, EC 2.5.1.7). Catalysed by UDP-N-acetylglucosamine 1-carboxyvinyltransferase: EHR_07875, EHR_08535.
UDP-N-acetyl-3-(1-carboxyvinyl)-D-glucosamine => UDP-N-acetylmuramate. UDP-N-acetylmuramate + NAD+ <=> UDP-N-acetyl-3-(1-carboxyvinyl)-D-glucosamine + NADH + H+ (R03191, EC 1.3.1.98). Catalysed by UDP-N-acetylmuramate dehydrogenase: EHR_01190.
UDP-N-acetylmuramate => UDP-N-acetylmuramoyl-L-alanine. ATP + UDP-N-acetylmuramate + L-Alanine <=> ADP + Orthophosphate + UDP-N-acetylmuramoyl-L-alanine (R03193, EC 6.3.2.8). Catalysed by UDP-N-acetylmuramate--alanine ligase: murC (EHR_11045).
UDP-N-acetylmuramoyl-L-alanine => UDP-N-acetylmuramoyl-L-alanyl-D-glutamate. ATP + UDP-N-acetylmuramoyl-L-alanine + D-Glutamate <=> ADP + Orthophosphate + UDP-N-acetylmuramoyl-L-alanyl-D-glutamate (R02783, EC 6.3.2.9). Catalysed by UDP-N-acetylmuramoylalanine--D-glutamate ligase: murD (EHR_00385).
UDP-N-acetylmuramoyl-L-alanyl-gamma-D-glutamyl-L-lysine + D-Alanyl-D-alanine => UDPMurNAc(oyl-L-Ala-D-gamma-Glu-L-Lys-D-Ala-D-Ala). ATP + UDP-N-acetylmuramoyl-L-alanyl-gamma-D-glutamyl-L-lysine + D-Alanyl-D-alanine <=> ADP + Orthophosphate + UDPMurNAc(oyl-L-Ala-D-gamma-Glu-L-Lys-D-Ala-D-Ala) (R04573, EC 6.3.2.10). Catalysed by UDP-N-acetylmuramoyl-tripeptide--D-alanyl-D-alanine ligase: EHR_03910, EHR_14370.
UDPMurNAc(oyl-L-Ala-D-gamma-Glu-L-Lys-D-Ala-D-Ala) + di-trans,poly-cis-Undecaprenyl phosphate => MurAc(oyl-L-Ala-D-gamma-Glu-L-Lys-D-Ala-D-Ala)-diphospho-undecaprenol. UDPMurNAc(oyl-L-Ala-D-gamma-Glu-L-Lys-D-Ala-D-Ala) + di-trans,poly-cis-Undecaprenyl phosphate <=> UMP + MurAc(oyl-L-Ala-D-gamma-Glu-L-Lys-D-Ala-D-Ala)-diphospho-undecaprenol (R05629, EC 2.7.8.13). Catalysed by phospho-N-acetylmuramoyl-pentapeptide-transferase: EHR_00390.
MurAc(oyl-L-Ala-D-gamma-Glu-L-Lys-D-Ala-D-Ala)-diphospho-undecaprenol => Undecaprenyl-diphospho-N-acetylmuramoyl-(N-acetylglucosamine)-L-alanyl-gamma-D-glutamyl-L-lysyl-D-alanyl-D-alanine. MurAc(oyl-L-Ala-D-gamma-Glu-L-Lys-D-Ala-D-Ala)-diphospho-undecaprenol + UDP-N-acetyl-alpha-D-glucosamine <=> Undecaprenyl-diphospho-N-acetylmuramoyl-(N-acetylglucosamine)-L-alanyl-gamma-D-glutamyl-L-lysyl-D-alanyl-D-alanine + UDP (R05662, EC 2.4.1.227). Catalysed by UDP-N-acetylglucosamine--N-acetylmuramyl-(pentapeptide) pyrophosphoryl-undecaprenol N-acetylglucosamine transferase: EHR_00375.
Undecaprenyl-diphospho-N-acetylmuramoyl-(N-acetylglucosamine)-L-alanyl-gamma-D-glutamyl-L-lysyl-D-alanyl-D-alanine => Undecaprenyl-diphospho-N-acetylmuramoyl-(N-acetylglucosamine)-L-alanyl-D-isoglutaminyl-L-lysyl-D-alanyl-D-alanine. ATP + Undecaprenyl-diphospho-N-acetylmuramoyl-(N-acetylglucosamine)-L-alanyl-gamma-D-glutamyl-L-lysyl-D-alanyl-D-alanine + Ammonia <=> ADP + Orthophosphate + Undecaprenyl-diphospho-N-acetylmuramoyl-(N-acetylglucosamine)-L-alanyl-D-isoglutaminyl-L-lysyl-D-alanyl-D-alanine (R05030, EC 6.3.5.13). Catalysed by lipid II isoglutaminyl synthase (glutamine-hydrolysing): EHR_02050; lipid II isoglutaminyl synthase (glutamine-hydrolysing): EHR_02045.
UDP-N-acetylmuramoyl-L-alanyl-D-glutamate => UDP-N-acetylmuramoyl-L-alanyl-gamma-D-glutamyl-meso-2,6-diaminopimelate. ATP + UDP-N-acetylmuramoyl-L-alanyl-D-glutamate + meso-2,6-Diaminoheptanedioate <=> ADP + Orthophosphate + UDP-N-acetylmuramoyl-L-alanyl-gamma-D-glutamyl-meso-2,6-diaminopimelate (R02788, EC 6.3.2.13). Catalysed by UDP-N-acetylmuramoyl-L-alanyl-D-glutamate--2,6-diaminopimelate ligase: EHR_05945.
UDP-N-acetylmuramoyl-L-alanyl-gamma-D-glutamyl-meso-2,6-diaminopimelate + D-Alanyl-D-alanine => UDP-N-acetylmuramoyl-L-alanyl-D-glutamyl-6-carboxy-L-lysyl-D-alanyl-D-alanine. ATP + UDP-N-acetylmuramoyl-L-alanyl-gamma-D-glutamyl-meso-2,6-diaminopimelate + D-Alanyl-D-alanine <=> ADP + Orthophosphate + UDP-N-acetylmuramoyl-L-alanyl-D-glutamyl-6-carboxy-L-lysyl-D-alanyl-D-alanine (R04617, EC 6.3.2.10). Catalysed by UDP-N-acetylmuramoyl-tripeptide--D-alanyl-D-alanine ligase: EHR_03910, EHR_14370.
UDP-N-acetylmuramoyl-L-alanyl-D-glutamyl-6-carboxy-L-lysyl-D-alanyl-D-alanine + di-trans,poly-cis-Undecaprenyl phosphate => Undecaprenyl-diphospho-N-acetylmuramoyl-L-alanyl-D-glutamyl-meso-2,6-diaminopimeloyl-D-alanyl-D-alanine. UDP-N-acetylmuramoyl-L-alanyl-D-glutamyl-6-carboxy-L-lysyl-D-alanyl-D-alanine + di-trans,poly-cis-Undecaprenyl phosphate <=> UMP + Undecaprenyl-diphospho-N-acetylmuramoyl-L-alanyl-D-glutamyl-meso-2,6-diaminopimeloyl-D-alanyl-D-alanine (R05630, EC 2.7.8.13). Catalysed by phospho-N-acetylmuramoyl-pentapeptide-transferase: EHR_00390.
Undecaprenyl-diphospho-N-acetylmuramoyl-L-alanyl-D-glutamyl-meso-2,6-diaminopimeloyl-D-alanyl-D-alanine => Undecaprenyl-diphospho-N-acetylmuramoyl-(N-acetylglucosamine)-L-alanyl-D-glutamyl-meso-2,6-diaminopimeloyl-D-alanyl-D-alanine. Undecaprenyl-diphospho-N-acetylmuramoyl-L-alanyl-D-glutamyl-meso-2,6-diaminopimeloyl-D-alanyl-D-alanine + UDP-N-acetyl-alpha-D-glucosamine <=> Undecaprenyl-diphospho-N-acetylmuramoyl-(N-acetylglucosamine)-L-alanyl-D-glutamyl-meso-2,6-diaminopimeloyl-D-alanyl-D-alanine + UDP (R05032, EC 2.4.1.227). Catalysed by UDP-N-acetylglucosamine--N-acetylmuramyl-(pentapeptide) pyrophosphoryl-undecaprenol N-acetylglucosamine transferase: EHR_00375.
UDP-N-acetyl-3-(1-carboxyvinyl)-D-glucosamine => UDP-N-acetylmuramate. UDP-N-acetylmuramate + NADP+ <=> UDP-N-acetyl-3-(1-carboxyvinyl)-D-glucosamine + NADPH + H+ (R03192, EC 1.3.1.98). Catalysed by UDP-N-acetylmuramate dehydrogenase: EHR_01190.
D-Alanine <=> D-Alanyl-D-alanine. ATP + 2 D-Alanine <=> ADP + Orthophosphate + D-Alanyl-D-alanine (R01150, EC 6.3.2.4). Catalysed by D-alanine-D-alanine ligase: EHR_03915.
di-trans,poly-cis-Undecaprenol => di-trans,poly-cis-Undecaprenyl phosphate. ATP + di-trans,poly-cis-Undecaprenol <=> ADP + di-trans,poly-cis-Undecaprenyl phosphate (R05626, EC 2.7.1.66). Catalysed by undecaprenol kinase: EHR_08865.
trans,trans-Farnesyl diphosphate => di-trans,poly-cis-Undecaprenyl diphosphate. trans,trans-Farnesyl diphosphate + 8 Isopentenyl diphosphate <=> di-trans,poly-cis-Undecaprenyl diphosphate + 8 Diphosphate (R06447, EC 2.5.1.31). Catalysed by undecaprenyl diphosphate synthase: EHR_10265.
di-trans,poly-cis-Undecaprenyl diphosphate => di-trans,poly-cis-Undecaprenyl phosphate. di-trans,poly-cis-Undecaprenyl diphosphate + H2O <=> di-trans,poly-cis-Undecaprenyl phosphate + Orthophosphate (R05627, EC 3.6.1.27). Catalysed by undecaprenyl-diphosphatase: EHR_12700.

## Other genes on the map
EHR_12290: penicillin-binding protein 1A [K05366; EC 2.4.99.28, 3.4.16.4]
EHR_06545: penicillin-binding protein 2A [K12555; EC 2.4.99.28, 3.4.16.4]
EHR_11440: cell cycle protein FtsW [K03588; EC 2.4.99.28]
EHR_12795: cell cycle protein FtsW [K03588; EC 2.4.99.28]
EHR_01910: cell cycle protein FtsW [K05837; EC 2.4.99.28]
EHR_13730: cell cycle protein FtsW [K05837; EC 2.4.99.28]
EHR_11450: penicillin-binding protein 4 [K18149]
EHR_08990: D-alanyl-D-alanine carboxypeptidase [K07258; EC 3.4.16.4]
EHR_13010: D-alanyl-D-alanine carboxypeptidase lipoprotein [K07260; EC 3.4.17.14]
EHR_08750: penicillin-binding protein 1B [K03693]
EHR_14050: penicillin-binding protein 2B [K00687]
EHR_00395: penicillin-binding protein [K12556]
